Pathway: DNA replication - Dalotia coriaria (greenhouse rove beetle)
KEGG pathway dcor03030
Organism: Dalotia coriaria (greenhouse rove beetle) (Eukaryotes > Animals > Insects > Coleoptera)
Genes are placed on KEGG's reference pathway by orthology. The organism may not use every step.
Only part of this genome's gene assignments is listed here.
Class: Genetic Information Processing > Replication and repair

Genes:
* Mcm5 (135798943): (RefSeq) DNA replication licensing factor Mcm5 [K02209; EC 5.6.2.3]
* Mcm7 (135795957): (RefSeq) DNA replication licensing factor Mcm7 [K02210; EC 5.6.2.3]
* dpa (135798109): (RefSeq) DNA replication licensing factor MCM4 [K02212; EC 5.6.2.3]
* DNApol-epsilon255 (135798482): DNA polymerase epsilon subunit 1 [K02324; EC 2.7.7.7]
* PolD1 (135791830): DNA polymerase delta subunit 1 [K02327; EC 2.7.7.7]
* Mcm2 (135801415): (RefSeq) DNA replication licensing factor Mcm2 [K02540; EC 5.6.2.3]
* Mcm3 (135801212): (RefSeq) DNA replication licensing factor Mcm3 isoform X1 [K02541; EC 5.6.2.3]
* Mcm6 (135800918): (RefSeq) LOW QUALITY PROTEIN: DNA replication licensing factor Mcm6 [K02542; EC 5.6.2.3]
* Fen1 (135798293): (RefSeq) flap endonuclease 1 [K04799; EC 3.1.-.-]
* 135796327: ribonuclease H2 subunit A [K10743; EC 3.1.26.4]
* 135795320: ribonuclease H2 subunit B [K10744]
* 135793383: ribonuclease H2 subunit C [K10745]
* RfC4 (135799729): replication factor C subunit 2/4 [K10755]
